L-threonine biosynthesis in Candidatus Cryosericum septentrionale

Class: Amino-acid biosynthesis. Proteins placed by automatic annotation (unreviewed entries).

Sub-pathway: L-threonine from L-aspartate
Step 1 of 5: aspartate kinase (EC 2.7.2.4). Genes: SMC1_06300 (A0A398DR94)
  L-aspartate + ATP = 4-phospho-L-aspartate + ADP [RHEA:23776]
Step 3 of 5: homoserine dehydrogenase (EC 1.1.1.3). Genes: SMC1_02080 (A0A398DTE5)
  L-homoserine + NADP(+) = L-aspartate 4-semialdehyde + NADPH + H(+) [RHEA:15761]
Step 4 of 5: homoserine kinase (EC 2.7.1.39). Genes: thrB (SMC1_06740, A0A398DQC6)
  L-homoserine + ATP = O-phospho-L-homoserine + ADP + H(+) [RHEA:13985]
Step 5 of 5: threonine synthase (EC 4.2.3.1). Genes: SMC1_05260 (A0A398DME5), SMC1_02075 (A0A398DYU8)
  O-phospho-L-homoserine + H2O = L-threonine + phosphate [RHEA:10840]

Not placed at a step:
Other members. Genes: asd (SMC1_06305, A0A398DLF2)
